A KEGG organism pathway
Organism: Gymnodraco acuticeps (Eukaryotes > Animals > Fishes > other Teleostei)
Derived from the reference map by orthology, which does not show that the pathway is active here.

## Interactions and regulation (reference wiring, genes placed by orthology)
* Ultra-long-chain omega-hydroxy fatty acid binds 117532887 [KRT2] group (117532887 [KRT2], si:dkey-222f2.1, 117540766 [KRT2], 117546629 [KRT2], 117557607 [KRT2], 117557608 [KRT2]).

## Genes
* 117542393: serine palmitoyltransferase [K00654; EC 2.3.1.50]
* sptlc3 (117553359): serine palmitoyltransferase [K00654; EC 2.3.1.50]
* sptlc2b (117554214): serine palmitoyltransferase [K00654; EC 2.3.1.50]
* sptlc1 (117562099): serine palmitoyltransferase [K00654; EC 2.3.1.50]
* ugcg (117560200): ceramide glucosyltransferase [K00720; EC 2.4.1.80]
* gba1 (117541003): glucosylceramidase [K01201; EC 3.2.1.45]
* furina (117533346): furin (paired basic amino acid cleaving enzyme) a [K01349; EC 3.4.21.75]
* furinb (117545789): furin (paired basic amino acid cleaving enzyme) b [K01349; EC 3.4.21.75]
* 117534434: calpain-1 [K01367; EC 3.4.22.52]
* capn1a (117553001): calpain 1, (mu/I) large subunit a [K01367; EC 3.4.22.52]
* capn1 (117555502): calpain-1 catalytic subunit [K01367; EC 3.4.22.52]
* 117558516: calpain-1 [K01367; EC 3.4.22.52]
* 117558532: calpain-1 [K01367; EC 3.4.22.52]
* 117562483: calpain-1 [K01367; EC 3.4.22.52]
* blmh (117551756): bleomycin hydrolase [K01372; EC 3.4.22.40]
* padi2 (117539487): protein-arginine deiminase [K01481; EC 3.5.3.15]
* 117539507: protein-arginine deiminase [K01481; EC 3.5.3.15]
* hal (117547879): histidine ammonia-lyase [K01745; EC 4.3.1.3]
* ppp2r1bb (117552197): serine/threonine-protein phosphatase 2A 65 kDa regulatory subunit A beta isoform [K03456]
* 117539958: serine/threonine-protein phosphatase 2A 55 kDa regulatory subunit B alpha isoform [K04354]
* ppp2r2ca (117543430): protein phosphatase 2, regulatory subunit B, gamma a [K04354]
* ppp2r2aa (117543904): serine/threonine-protein phosphatase 2A 55 kDa regulatory subunit B alpha isoform [K04354]
* ppp2r2ba (117545207): serine/threonine-protein phosphatase 2A 55 kDa regulatory subunit B beta isoform isoform X1 [K04354]
* 117555917: serine/threonine-protein phosphatase 2A 55 kDa regulatory subunit B beta isoform isoform X1 [K04354]
* ppp2r2d (117560810): serine/threonine-protein phosphatase 2A 55 kDa regulatory subunit B delta isoform [K04354]
* 117535020: serine/threonine-protein phosphatase 2A catalytic subunit beta isoform [K04382; EC 3.1.3.16]
* ppp2cab (117540167): serine/threonine-protein phosphatase 2A catalytic subunit alpha isoform [K04382; EC 3.1.3.16]
* 117556011: serine/threonine-protein phosphatase 2A catalytic subunit alpha isoform-like [K04382; EC 3.1.3.16]
* kdsr (117558348): 3-dehydrosphinganine reductase [K04708; EC 1.1.1.102]
* abca12 (117538404): ATP-binding cassette, subfamily A (ABC1), member 12 [K05646]
* tjp1b (117538858): LOW QUALITY PROTEIN: tight junction protein ZO-1 [K05701]
* tjp1a (117546946): LOW QUALITY PROTEIN: tight junction protein ZO-1 [K05701]
* cldn2 (117534531): LOW QUALITY PROTEIN: claudin-2 [K06087]
* si:dkey-98f17.3 (117535784): putative claudin-24 [K06087]
* 117539156: claudin-11-like [K06087]
* cldn15a (117539227): claudin-15a [K06087]
* 117540032: claudin-4-like [K06087]
* 117540096: claudin-like protein ZF-A89 [K06087]
* 117540097: claudin-4-like [K06087]
* 117540098: claudin-4-like [K06087]
* 117540134: claudin-like protein ZF-A89 [K06087]
* 117540135: claudin-like protein ZF-A89 [K06087]
* 117540139: claudin-4-like [K06087]
* 117540140: claudin-4-like [K06087]
* 117540168: claudin-3-like [K06087]
* 117540212: claudin-4-like [K06087]
* 117540239: claudin-4-like [K06087]
* 117540243: claudin-like protein ZF-A89 [K06087]
* cldn8 (117540361): claudin-8 [K06087]
* zgc:110333 (117540369): claudin-8 [K06087]
* 117540370: claudin-17-like [K06087]
* cldn5b (117541276): claudin-5b [K06087]
* 117544433: claudin-10-like [K06087]
* 117544436: claudin-10-like [K06087]
* 117544444: claudin-10-like [K06087]
* 117545389: claudin-4 [K06087]
* cldn18 (117545504): claudin-18 [K06087]
* cldn1 (117545505): claudin-1 [K06087]
* cldn10a (117546565): claudin-10a [K06087]
* si:busm1-52i16.2 (117546686): claudin-10 [K06087]
* si:ch211-181l5.2 (117546687): claudin-10 [K06087]
* 117546689: claudin-10-like [K06087]
* cldn15la (117547201): LOW QUALITY PROTEIN: claudin 15-like a [K06087]
* cldni (117548670): claudin i [K06087]
* cldnk (117548701): claudin k [K06087]
* 117549865: claudin-20 [K06087]
* cldn7b (117552937): claudin-7-B [K06087]
* cldn12 (117553980): claudin-12 [K06087]
* cldn23a (117554752): claudin-23 [K06087]
* 117555177: claudin-1-like [K06087]
* cldnf (117555605): claudin f [K06087]
* 117555606: claudin-4-like [K06087]
* cldnj (117555607): claudin j [K06087]
* 117555610: claudin-4-like [K06087]
* 117555611: claudin-4-like [K06087]
* 117555623: claudin-4 [K06087]
* 117555652: claudin-3-like [K06087]
* 117555660: claudin-4-like [K06087]
* 117555661: claudin-3-like [K06087]
* si:dkey-221l4.11 (117556431): claudin-23 [K06087]
* cldn34a (117556668): claudin-34 [K06087]
* 117556672: putative claudin-24 [K06087]
* 117557733: claudin-22-like [K06087]
* cldn11a (117558834): claudin-11a [K06087]
* 117559065: claudin-18-like [K06087]
* cldn7a (117559464): claudin-7-A [K06087]
* cldn19 (117559860): claudin-19 isoform X1 [K06087]
* 117560117: claudin-14-like [K06087]
* cldn5a (117561079): claudin 5a [K06087]
* 117561648: claudin-9-like [K06087]
* 117562693: claudin-15-like [K06087]
* ocln1 (117532748): occludin isoform X1 [K06088]
* oclnb (117541183): occludin b [K06088]
* si:ch73-61d6.3 (117541324): occludin isoform X1 [K06088]
* oclna (117551333): occludin [K06088]
* 117546028: LOW QUALITY PROTEIN: collagen alpha-5(IV) chain-like [K06237]
* 117546029: LOW QUALITY PROTEIN: collagen alpha-6(IV) chain-like [K06237]
* 117552564: collagen alpha-4(IV) chain-like [K06237]
* col4a2 (117556853): collagen alpha-2(IV) chain isoform X1 [K06237]
* col4a1 (117556854): collagen alpha-1(IV) chain [K06237]
* 117562420: collagen alpha-3(IV) chain-like [K06237]
* 117558413: laminin, alpha 3/5 [K06240]
* 117558744: laminin, alpha 3/5 [K06240]
* si:ch1073-15f12.3 (117551344): laminin subunit beta-3 [K06244]
* 117532743: integrin alpha-6-like isoform X1 [K06485]
* itga6a (117544430): integrin alpha-6 [K06485]
* itgb4 (117533136): integrin beta-4 [K06525]
* 117532881: keratin, type I cytoskeletal 18-like isoform X1 [K07604]
* 117532882: keratin, type I cytoskeletal 18-like [K07604]
* 117534320: keratin, type I cytoskeletal 13-like [K07604]
* si:ch211-243g18.2 (117535905): keratin, type I cytoskeletal 18 [K07604]
* 117540921: keratin, type I cytoskeletal 13-like [K07604]
* 117546627: keratin, type I cytoskeletal 18-like [K07604]
* 117549595: keratin, type I cytoskeletal 50 kDa-like [K07604]
* krt1-c5 (117552078): keratin, type 1, gene c5 isoform X1 [K07604]
* 117557207: keratin, type I cytoskeletal 13-like [K07604]
* 117557610: keratin, type I cytoskeletal 18-like [K07604]
* 117558015: keratin, type I cytoskeletal 13-like [K07604]
* 117558016: keratin, type I cytoskeletal 13-like [K07604]
* 117558017: keratin, type I cytoskeletal 13-like [K07604]
* 117558018: keratin, type I cytoskeletal 13-like [K07604]
* 117558019: keratin, type I cytoskeletal 13-like [K07604]
* 117558031: keratin, type I cytoskeletal 50 kDa-like [K07604]
* 117561613: keratin, type I cytoskeletal 13-like [K07604]
* 117561659: keratin, type I cytoskeletal 13-like [K07604]
* krt98 (117561690): keratin 98 [K07604]
* 117562543: keratin, type I cytoskeletal 13-like [K07604]
* 117562545: keratin, type I cytoskeletal 13-like [K07604]
* 117532887: intermediate filament protein ON3-like [K07605]
* si:dkey-222f2.1 (117539926): intermediate filament protein ON3 [K07605]
* 117540766: keratin, type II cytoskeletal 8-like [K07605]
* 117546629: intermediate filament protein ON3-like isoform X1 [K07605]
* 117557607: keratin, type II cytoskeletal 8-like [K07605]
* 117557608: intermediate filament protein ON3-like [K07605]
* 117535257: prostasin [K08664; EC 3.4.21.-]
* st14a (117550593): suppressor of tumorigenicity protein 14 [K08670; EC 3.4.21.109]
* st14 (117553900): suppressor of tumorigenicity protein 14 [K08670; EC 3.4.21.109]
* 117557107: suppressor of tumorigenicity protein 14 [K08670; EC 3.4.21.109]
* pcsk6 (117541234): proprotein convertase subtilisin/kexin type 6 [K08672; EC 3.4.21.-]
* slc27a4 (117534097): solute carrier family 27 (fatty acid transporter), member 1/4 [K08745; EC 6.2.1.-]
* slc27a1a (117548711): solute carrier family 27 (fatty acid transporter), member 1/4 [K08745; EC 6.2.1.-]
* 117561631: solute carrier family 27 (fatty acid transporter), member 1/4 [K08745; EC 6.2.1.-]
* 117533591: junction plakoglobin-like [K10056]
* jupa (117561674): junction plakoglobin a [K10056]
* elovl1b (117550904): elongation of very long chain fatty acids protein 1 [K10247; EC 2.3.1.199]
* elovl1a (117558436): elongation of very long chain fatty acids protein 1 [K10247; EC 2.3.1.199]
* 117538570: elongation of very long chain fatty acids protein 4-like [K10249; EC 2.3.1.199]
* 117550919: elongation of very long chain fatty acids protein 4-like [K10249; EC 2.3.1.199]
* 117558421: desmoplakin-like [K10381]
* dst (117536830): dystonin [K10382]
* evpla (117537962): envoplakin [K10383]
* 117563186: envoplakin [K10383]
* ppl (117552820): periplakin [K10386]
* pkp1b (117539584): plakophilin 1 [K10387]
* pkp1a (117541886): plakophilin 1 [K10387]
* 117554912: plectin [K10388]
* pleca (117559313): plectin [K10388]
* 117536198: serine/threonine-protein phosphatase 2A regulatory subunit B'' subunit alpha-like [K11583]
* ppp2r3c (117539700): serine/threonine-protein phosphatase 2A regulatory subunit B'' subunit gamma [K11583]
* ppp2r3b (117544495): serine/threonine-protein phosphatase 2A regulatory subunit B'' subunit beta isoform X1 [K11583]
* 117540535: serine/threonine-protein phosphatase 2A 56 kDa regulatory subunit epsilon isoform isoform X1 [K11584]
* ppp2r5b (117550376): LOW QUALITY PROTEIN: serine/threonine-protein phosphatase 2A 56 kDa regulatory subunit beta isoform [K11584]
* ppp2r5cb (117554271): LOW QUALITY PROTEIN: protein phosphatase 2, regulatory subunit B', gamma b [K11584]
* ppp2r5ca (117556388): serine/threonine-protein phosphatase 2A 56 kDa regulatory subunit gamma isoform isoform X1 [K11584]
* ppp2r5a (117562327): serine/threonine-protein phosphatase 2A 56 kDa regulatory subunit alpha isoform isoform X1 [K11584]
* pkp2 (117535962): plakophilin 2 [K12642]
* abhd5a (117554197): abhydrolase domain-containing protein 5 [K13699; EC 2.3.1.51]
* 117562979: abhydrolase domain-containing protein 5 [K13699; EC 2.3.1.51]
* col7a1 (117551097): collagen type VII alpha [K16628]
* gba2 (117539219): non-lysosomal glucosylceramidase [K17108; EC 3.2.1.45]
* s100a10a (117542538): protein S100-A10a [K17274]
* 117537535: hydroperoxide isomerase ALOXE3-like isoform X1 [K18684; EC 4.2.1.152, 5.4.4.7]
* 117537537: arachidonate 15-lipoxygenase B-like [K18684; EC 4.2.1.152, 5.4.4.7]
* s100s (117542625): protein S100-A1 [K23758]
* s100t (117554036): protein S100-A1 [K23758]
* s100a1 (117563200): protein S100-A1 [K23758]
* s100a11 (117542663): protein S100-A11/13 [K23765]
* s100v2 (117547315): S100 calcium binding protein V2 [K23767]
* s100u (117542615): protein S100-A16 [K23768]
* si:ch211-105c13.3 (117553862): protein S100-A16 [K23768]
* cers3a (117550147): very-long-chain ceramide synthase / ultra-long-chain ceramide synthase [K24622; EC 2.3.1.297, 2.3.1.298]
* cers3b (117557662): very-long-chain ceramide synthase / ultra-long-chain ceramide synthase [K24622; EC 2.3.1.297, 2.3.1.298]
* kazna (117541852): kazrin [K28344]
* kaznb (117548174): kazrin [K28344]
* pkp3a (117538794): plakophilin 3 [K28841]

The pathway described above: Cornified envelope formation - Gymnodraco acuticeps
KEGG pathway gacu04382
Class: Organismal Systems > Development and regeneration
